Formaldehyde degradation in Phyllobacterium sophorae

Class: One-carbon metabolism. Proteins placed by automatic annotation (unreviewed entries).

Sub-pathway: formate from formaldehyde (H(4)MPT route)
Step 3 of 5: methenyltetrahydromethanopterin cyclohydrolase (EC 3.5.4.27). Genes: mch (CU103_19235, A0A2P7B7P3)
  5,10-methenyl-5,6,7,8-tetrahydromethanopterin + H2O = N(5)-formyl-5,6,7,8-tetrahydromethanopterin + H(+) [RHEA:19053]
Step 4 of 5: formylmethanofuran--tetrahydromethanopterin N-formyltransferase (EC 2.3.1.101). Genes: fhcD (CU103_19270, A0A2P7B7Q0)
  N-formylmethanofuran + 5,6,7,8-tetrahydromethanopterin + H(+) = N(5)-formyl-5,6,7,8-tetrahydromethanopterin + methanofuran [RHEA:18061]
